# Phosphotransferase system (PTS) - Mycolicibacterium tokaiense
KEGG pathway mty02060
Organism: Mycolicibacterium tokaiense (Prokaryotes > Bacteria > Actinomycetota > Mycolicibacterium)
Projected from a reference pathway through KEGG orthologs, so not all of it need apply to this organism.
Class: Environmental Information Processing > Membrane transport

Interactions and regulation (reference wiring, genes placed by orthology)
- Key: -> activation, -| inhibition, => induced expression, =| repressed expression, --- binding, -+- dissociation, ..> indirect effect, -/- lost interaction, ... state change.
- ptsI -> MTOK_11570 [ptsH] (phosphorylation)
- MTOK_11570 [ptsH] -> MTOK_06170 [crr]; MTOK_06160 [nagE] (phosphorylation)
- MTOK_06170 [crr] is linked to D-Glucose 6-phosphate (relation type not given)
- MTOK_06160 [nagE] is linked to N-Acetyl-D-glucosamine 6-phosphate (relation type not given)
- MTOK_06170 [crr] is linked to Maltose 6'-phosphate/D-Glucose 6-phosphate (relation type not given)
- MTOK_06170 [crr] is linked to Arbutin 6-phosphate/Salicin 6-phosphate/6-Phospho-beta-D-glucosyl-(1,4)-D-glucose (relation type not given)
- MTOK_06170 [crr] is linked to N-Acetylmuramic acid 6-phosphate (relation type not given)
- MTOK_06170 [crr] is linked to alpha,alpha'-Trehalose 6-phosphate (relation type not given)
- MTOK_11570 [ptsH] -> MTOK_11560 [fruA] (phosphorylation)
- D-Glucose is linked to MTOK_06170 [crr] (relation type not given)
- fruK/MTOK_11550 [fruK] is linked to beta-D-Fructose 1,6-bisphosphate (relation type not given)
- N-Acetyl-D-glucosamine is linked to MTOK_06160 [nagE] (relation type not given)
- Maltose/D-Glucose is linked to MTOK_06170 [crr] (relation type not given)
- Arbutin/Salicin/Cellobiose is linked to MTOK_06170 [crr] (relation type not given)
- alpha,alpha-Trehalose is linked to MTOK_06170 [crr] (relation type not given)
- N-Acetylmuramate is linked to MTOK_06170 [crr] (relation type not given)

Genes
- ptsI (MTOK_11530): phosphoenolpyruvate-protein phosphotransferase [K08483; EC 2.7.3.9]
- MTOK_11570: phosphocarrier protein HPr [K02784]
- MTOK_06170: PTS glucose transporter subunit IIA [K02777; EC 2.7.1.-]
- MTOK_06160: PTS glucose transporter subunit IIBC [K02804; EC 2.7.1.193]
- MTOK_11560: PTS lactose transporter subunit IIC [K02770; EC 2.7.1.202]
- MTOK_11550: 1-phosphofructokinase [K00882; EC 2.7.1.56]
- fruK (MTOK_51560): 1-phosphofructokinase [K00882; EC 2.7.1.56]
